Gluconeogenesis in Acinetobacter shaoyimingii

Class: Carbohydrate biosynthesis. Proteins placed by automatic annotation (unreviewed entries).

Member: phosphoenolpyruvate carboxykinase (GTP) (EC 4.1.1.32). Genes: pckG (G8E00_11680, A0A6G8RX97)
  oxaloacetate + GTP = phosphoenolpyruvate + GDP + CO2 [RHEA:10388]
Member: pyruvate, water dikinase (EC 2.7.9.2). Genes: ppsA (G8E00_09860, A0A6G8RWL0)
  pyruvate + ATP + H2O = phosphoenolpyruvate + AMP + phosphate + 2 H(+) [RHEA:11364]
Member: glucose-6-phosphate isomerase (EC 5.3.1.9). Genes: pgi (G8E00_00565, A0A6G8RRP3)
  alpha-D-glucose 6-phosphate = beta-D-fructose 6-phosphate [RHEA:11816]
Member: triose-phosphate isomerase (EC 5.3.1.1). Genes: tpiA (G8E00_14445, A0A6G8RYS1)
  D-glyceraldehyde 3-phosphate = dihydroxyacetone phosphate [RHEA:18585]
